# Linoleic acid metabolism - Fusarium poae
KEGG pathway fpoa00591
Organism: Fusarium poae (Eukaryotes > Fungi > Ascomycetes > Sordariomycetes)
The steps and any description are KEGG's general ones. This genome's genes are matched to them by orthology.
Class: Metabolism > Lipid metabolism

Reactions:
  Phosphatidylcholine => Linoleate. Phosphatidylcholine + H2O <=> 1-Acyl-sn-glycero-3-phosphocholine + Linoleate (R07064, EC 3.1.1.4). Catalysed by TAG lipase / steryl ester hydrolase / phospholipase A2 / LPA acyltransferase: FPOAC1_011349; cytosolic phospholipase A2: FPOAC1_002095, FPOAC1_005525.
  Linoleate => (8E,10R,12Z)-10-Hydroperoxy-8,12-octadecadienoate. Linoleate + Oxygen <=> (8E,10R,12Z)-10-Hydroperoxy-8,12-octadecadienoate (R09811, EC 1.13.11.62). Catalysed by linoleate 10R-lipoxygenase: FPOAC1_009706.
